AGORA2 Proteus vulgaris ATCC 49132: Valine, leucine, and isoleucine metabolism
Organism: Proteus vulgaris ATCC 49132
25 reactions and 21 genes.
Reactions are grouped by the subsystem they have in other AGORA2 strains.

1. (R)-2,3-Dihydroxy-3-methylpentanoate:NADP+ oxidoreductase (23DHMPO), EC 1.1.1.86
   (R)-2,3-Dihydroxy-3-methylpentanoate + Nicotinamide adenine dinucleotide phosphate <-> (R)-3-Hydroxy-3-methyl-2-oxopentanoate + proton + Nicotinamide adenine dinucleotide phosphate - reduced  (cytoplasm)
   Genes: Proteus_vulgaris_ATCC_49132__.RAST.CDS.3587

2. (S)-2-Aceto-2-hydroxybutanoate isomerase (2AHBUTI), EC 1.1.1.86, 5.4.99.3
   (S)-2-Aceto-2-hydroxybutanoate <-> (R)-3-Hydroxy-3-methyl-2-oxopentanoate  (cytoplasm)
   Genes: Proteus_vulgaris_ATCC_49132__.RAST.CDS.3587

3. acyl-CoA dehydrogenase (Isobutiryl-CoA) (ACOADH2), EC 1.3.8.1
   2 isobutyryl-CoA(4-) + O2 -> 2 2-Methylprop-2-enoyl-CoA + 2 Water  (cytoplasm)
   Genes: Proteus_vulgaris_ATCC_49132__.RAST.CDS.1268 or Proteus_vulgaris_ATCC_49132__.RAST.CDS.54

4. dihydroxy-acid dehydratase (2,3-dihydroxy-3-methylbutanoate) (DHAD1), EC 4.2.1.9
   (R)-2,3-Dihydroxy-3-methylbutanoate -> 3-methyl-2-oxobutanoate + Water  (cytoplasm)
   Genes: Proteus_vulgaris_ATCC_49132__.RAST.CDS.3590

5. 3-methyl-2-oxobutanoate synthase (3MOBS), EC 2.3.3.13, 4.1.3.12
   3-Carboxy-3-hydroxy-4-methylpentanoate + Coenzyme A + proton <-> 3-methyl-2-oxobutanoate + Acetyl-CoA + Water  (cytoplasm)
   Genes: Proteus_vulgaris_ATCC_49132__.RAST.CDS.1669

6. Valine Transaminase (VALTA), EC 2.6.1.42, 2.6.1.6
   2-Oxoglutarate + L-valine <-> 3-methyl-2-oxobutanoate + L-glutamate  (cytoplasm)
   Genes: Proteus_vulgaris_ATCC_49132__.RAST.CDS.3591

7. Valine-pyruvate aminotransferase, reversible (VPAMTr), EC 2.6.1.66
   Pyruvate + L-valine <-> 3-methyl-2-oxobutanoate + L-alanine  (cytoplasm)
   Genes: Proteus_vulgaris_ATCC_49132__.RAST.CDS.955

8. Isoleucine Transaminase (ILETA), EC 2.6.1.42
   2-Oxoglutarate + L-isoleucine <-> 3-methyl-2-oxopentanoate + L-glutamate  (cytoplasm)
   Genes: Proteus_vulgaris_ATCC_49132__.RAST.CDS.3591

9. 2-oxoisovalerate dehydrogenase (acylating; 3-methyl-2-oxopentanoate) (OIVD3), EC 1.2.1.25
   3-methyl-2-oxopentanoate + Coenzyme A + Nicotinamide adenine dinucleotide -> 2-methylbutanoyl-CoA(4-) + Carbon dioxide + Nicotinamide adenine dinucleotide - reduced  (cytoplasm)

10. (S)-2-methylbutanoyl-CoA:oxygen 2,3-oxidoreductase (ACOAD20), EC 1.3.8.1
   2 2-methylbutanoyl-CoA(4-) + O2 -> 2 2-methylcrotonoyl-CoA(4-) + 2 Water  (cytoplasm)
   Genes: Proteus_vulgaris_ATCC_49132__.RAST.CDS.54 or Proteus_vulgaris_ATCC_49132__.RAST.CDS.1268

11. Leucine Transaminase (LEUTA), EC 2.6.1.42, 2.6.1.6, 2.6.1.67
   2-Oxoglutarate + L-leucine <-> 4-methyl-2-oxopentanoate + L-glutamate  (cytoplasm)
   Genes: Proteus_vulgaris_ATCC_49132__.RAST.CDS.3591

12. 2-oxoisovalerate dehydrogenase (acylating; 4-methyl-2-oxopentaoate) (OIVD1r), EC 1.2.1.25
   4-methyl-2-oxopentanoate + Coenzyme A + Nicotinamide adenine dinucleotide <-> Carbon dioxide + Isovaleryl-CoA + Nicotinamide adenine dinucleotide - reduced  (cytoplasm)

13. Dihydroxy-acid dehydratase (2,3-dihydroxy-3-methylpentanoate) (DHAD2), EC 4.2.1.9
   (R)-2,3-Dihydroxy-3-methylpentanoate -> 3-methyl-2-oxopentanoate + Water  (cytoplasm)
   Genes: Proteus_vulgaris_ATCC_49132__.RAST.CDS.3590

14. 3 hydroxyisobutyrate dehydrogenase (HIBD), EC 1.1.1.31
   3-hydroxy-2-methylpropanoate + Nicotinamide adenine dinucleotide -> 2-methyl-3-oxopropanoate + proton + Nicotinamide adenine dinucleotide - reduced  (cytoplasm)
   Genes: Proteus_vulgaris_ATCC_49132__.RAST.CDS.3601 or Proteus_vulgaris_ATCC_49132__.RAST.CDS.1918

15. 3-isopropylmalate dehydrogenase (EC 1.1.1.85) (IPMDr)
   3-Carboxy-2-hydroxy-4-methylpentanoate + Nicotinamide adenine dinucleotide <-> 3-Carboxy-4-methyl-2-oxopentanoate + proton + Nicotinamide adenine dinucleotide - reduced  (cytoplasm)
   Genes: Proteus_vulgaris_ATCC_49132__.RAST.CDS.1670

16. 3-isopropylmalate dehydratase (IPPMIa), EC 4.2.1.33
   3-Carboxy-2-hydroxy-4-methylpentanoate <-> 2-Isopropylmaleate + Water  (cytoplasm)
   Genes: Proteus_vulgaris_ATCC_49132__.RAST.CDS.1672 or Proteus_vulgaris_ATCC_49132__.RAST.CDS.1671 or (Proteus_vulgaris_ATCC_49132__.RAST.CDS.1672 and Proteus_vulgaris_ATCC_49132__.RAST.CDS.1671)

17. 2-isopropylmalate hydratase (IPPMIb), EC 4.2.1.33
   2-Isopropylmaleate + Water <-> 3-Carboxy-3-hydroxy-4-methylpentanoate  (cytoplasm)
   Genes: Proteus_vulgaris_ATCC_49132__.RAST.CDS.1672 or Proteus_vulgaris_ATCC_49132__.RAST.CDS.1671 or (Proteus_vulgaris_ATCC_49132__.RAST.CDS.1672 and Proteus_vulgaris_ATCC_49132__.RAST.CDS.1671)

18. ketol-acid reductoisomerase (2,3-dihydroxy-3-methylbutanoate) (KARA1), EC 1.1.1.86
   (R)-2,3-Dihydroxy-3-methylbutanoate + Nicotinamide adenine dinucleotide phosphate <-> (S)-2-Acetolactate + proton + Nicotinamide adenine dinucleotide phosphate - reduced  (cytoplasm)
   Genes: Proteus_vulgaris_ATCC_49132__.RAST.CDS.3587

19. 2-Acetolactate pyruvate-lyase (carboxylating) (ACLS_b), EC 2.2.1.6
   (S)-2-Acetolactate + Thiamine diphosphate <-> Hydroxy ethyl Thiamin diphosphate + Pyruvate  (cytoplasm)
   Genes: ((Proteus_vulgaris_ATCC_49132__.RAST.CDS.3593 or Proteus_vulgaris_ATCC_49132__.RAST.CDS.3629) and (Proteus_vulgaris_ATCC_49132__.RAST.CDS.3628 or Proteus_vulgaris_ATCC_49132__.RAST.CDS.3592)) or Proteus_vulgaris_ATCC_49132__.RAST.CDS.2458

20. (S)-2-Aceto-2-hydroxybutanoate pyruvate-lyase (carboxylating) (ACHBPL), EC 2.2.1.6
   2-Oxobutanoate + Hydroxy ethyl Thiamin diphosphate <-> (S)-2-Aceto-2-hydroxybutanoate + Thiamine diphosphate  (cytoplasm)
   Genes: (Proteus_vulgaris_ATCC_49132__.RAST.CDS.3628 or Proteus_vulgaris_ATCC_49132__.RAST.CDS.3592) and (Proteus_vulgaris_ATCC_49132__.RAST.CDS.3629 or Proteus_vulgaris_ATCC_49132__.RAST.CDS.3593)

21. pyruvatethiamin diphosphate acetaldehydetransferase (ACLS_a), EC 2.2.1.6
   proton + Pyruvate + Thiamine diphosphate -> Carbon dioxide + Hydroxy ethyl Thiamin diphosphate  (cytoplasm)
   Genes: Proteus_vulgaris_ATCC_49132__.RAST.CDS.3017 or ((Proteus_vulgaris_ATCC_49132__.RAST.CDS.3629 or Proteus_vulgaris_ATCC_49132__.RAST.CDS.3593) and (Proteus_vulgaris_ATCC_49132__.RAST.CDS.3628 or Proteus_vulgaris_ATCC_49132__.RAST.CDS.3592)) or Proteus_vulgaris_ATCC_49132__.RAST.CDS.2458 or Proteus_vulgaris_ATCC_49132__.RAST.CDS.1630

22. Lipoamide synthase (LPAMS), EC 1.2.4.1
   S-Acetyldihydrolipoamide + Thiamine diphosphate -> Hydroxy ethyl Thiamin diphosphate + lipoamide  (cytoplasm)
   Genes: Proteus_vulgaris_ATCC_49132__.RAST.CDS.1630

23. (S)-2-Acetolactate isomerase (ALACI), EC 5.4.99.3, 1.1.1.86
   (S)-2-Acetolactate <-> 2-Oxo-3-hydroxyisovalerate  (cytoplasm)
   Genes: Proteus_vulgaris_ATCC_49132__.RAST.CDS.3587

24. ketol-acid reductoisomerase (2,3-dihydroxy-3-methylbutanoate) (KARA3), EC 1.1.1.86
   (R)-2,3-Dihydroxy-3-methylbutanoate + Nicotinamide adenine dinucleotide phosphate <-> 2-Oxo-3-hydroxyisovalerate + proton + Nicotinamide adenine dinucleotide phosphate - reduced  (cytoplasm)
   Genes: Proteus_vulgaris_ATCC_49132__.RAST.CDS.3587

25. 2-Methylacetyl-CoA thiolase (MACCOAT), EC 2.3.1.16
   2-methylacetoacetyl-CoA(4-) + Coenzyme A -> Acetyl-CoA + Propanoyl-CoA  (cytoplasm)
   Genes: Proteus_vulgaris_ATCC_49132__.RAST.CDS.1917 or Proteus_vulgaris_ATCC_49132__.RAST.CDS.3602